O-Antigen repeat unit biosynthesis - Geomonas subterranea
KEGG pathway gsub00542
Organism: Geomonas subterranea (Prokaryotes > Bacteria > Thermodesulfobacteriota > Geomonas)
Derived from the reference map by orthology, which does not show that the pathway is active here.
Class: Metabolism > Glycan biosynthesis and metabolism

## Genes
  KP001_03110: undecaprenyl/decaprenyl-phosphate alpha-N-acetylglucosaminyl 1-phosphate transferase [K02851; EC 2.7.8.33, 2.7.8.35]
